Organism: Rhizophagus irregularis. Proteins placed by automatic annotation (unreviewed entries).

Sub-pathway: CTP from UDP
Step 2 of 2: CTP synthase (glutamine hydrolyzing) (EC 6.3.4.2). Genes: RhiirA4_402625 (A0A2I1GIV7)
  UTP + L-glutamine + ATP + H2O = CTP + L-glutamate + ADP + phosphate + 2 H(+) [RHEA:26426]

Pathway: CTP biosynthesis via de novo pathway (pyrimidine metabolism) in Rhizophagus irregularis.
